FMN biosynthesis in Rodentibacter mrazii

Class: Cofactor biosynthesis. Proteins placed by automatic annotation (unreviewed entries).

Sub-pathway: FMN from riboflavin (ATP route)
Step 1 of 1: riboflavin kinase (EC 2.7.1.26); FAD synthase (EC 2.7.7.2). Genes: BKK47_07420 (A0A1V3IEL3)
  riboflavin + ATP = FMN + ADP + H(+) [RHEA:14357]
  FMN + ATP + H(+) = FAD + diphosphate [RHEA:17237]
